Clusters of the STRING functional association network
Organism: Blastomyces silverae

Kinesin motor domain: EMPG_10412 (Kinesin-like protein); EMPG_17851 (Kinesin family member 11); EMPG_16162 (Kinesin motor domain-containing protein); EMPG_15708 (Centromeric protein E); EMPG_15758 (Kinesin-like protein); EMPG_14907 (Kinesin family member 1/13/14); EMPG_13685 (Kinesin motor domain-containing protein); EMPG_12449 (Kinesin family member 22); EMPG_11672 (Uncharacterized protein); EMPG_11751 (Calponin-homology (CH) domain-containing protein)
Cortical microtubule, and Mitotic spindle formation (spindle phase one): EMPG_17851 (Kinesin family member 11); EMPG_15708 (Centromeric protein E); EMPG_15758 (Kinesin-like protein); EMPG_11672 (Uncharacterized protein); EMPG_11751 (Calponin-homology (CH) domain-containing protein)
TRP channels: EMPG_10237 (NACHT domain-containing protein); EMPG_15338 (ANK_REP_REGION domain-containing protein); EMPG_13198 (Uncharacterized protein); EMPG_13197 (Uncharacterized protein); EMPG_13049 (Uncharacterized protein)
Mixed, incl. Regulation of stress-activated MAPK cascade, and AN1-like Zinc finger: EMPG_10632 (Uncharacterized protein); EMPG_16203 (Uncharacterized protein); EMPG_15355 (Uncharacterized protein); EMPG_14959 (Uncharacterized protein); EMPG_15578 (Ubiquitin-40S ribosomal protein S27a); EMPG_12411 (AN1-type domain-containing protein)
Mixed, incl. Ubiquitin-dependent ERAD pathway, and Hedgehog ligand biogenesis: EMPG_11136 (Derlin); EMPG_10545 (Uncharacterized protein); EMPG_10293 (Uncharacterized protein); EMPG_17704 (Uncharacterized protein); EMPG_10075 (RING-type domain-containing protein); EMPG_17660 (UBX domain-containing protein); EMPG_17492 (RING-CH-type domain-containing protein); EMPG_10953 (tRNA threonylcarbamoyladenosine biosynthesis protein); EMPG_10398 (Peptide-N4-(N-acetyl-beta-glucosaminyl)asparagine amidase); EMPG_16382 (AZUL domain-containing protein); EMPG_15611 (U1-type domain-containing protein); EMPG_15398 (Uncharacterized protein); EMPG_15342 (UBX domain-containing protein); EMPG_15630 (Nuclear protein localization protein 4); EMPG_15288 (AAA domain-containing protein); EMPG_15114 (Derlin); EMPG_14609 (AAA domain-containing protein); EMPG_14532 (Uncharacterized protein); EMPG_14057 (UBX domain-containing protein); EMPG_14018 (Uncharacterized protein); EMPG_13373 (AAA domain-containing protein); EMPG_13100 (Uncharacterized protein); EMPG_15224 (RING-type domain-containing protein); EMPG_13099 (ANK_REP_REGION domain-containing protein); EMPG_13031 (UV excision repair protein RAD23); EMPG_12722 (SH3 domain-containing protein); EMPG_12779 (E3 ubiquitin-protein ligase MARCH6); EMPG_12487 (AAA domain-containing protein); EMPG_12246 (UBX domain-containing protein); EMPG_12650 (PRKCSH domain-containing protein); EMPG_11799 (Cell division control protein 48); EMPG_11762 (Uncharacterized protein); EMPG_11591 (Uncharacterized protein); EMPG_11828 (OTU domain-containing protein)
Mixed, incl. KEAP1-NFE2L2 pathway, and UBX domain: EMPG_11136 (Derlin); EMPG_10545 (Uncharacterized protein); EMPG_10293 (Uncharacterized protein); EMPG_17704 (Uncharacterized protein); EMPG_10075 (RING-type domain-containing protein); EMPG_17660 (UBX domain-containing protein); EMPG_10398 (Peptide-N4-(N-acetyl-beta-glucosaminyl)asparagine amidase); EMPG_16382 (AZUL domain-containing protein); EMPG_15398 (Uncharacterized protein); EMPG_15342 (UBX domain-containing protein); EMPG_15630 (Nuclear protein localization protein 4); EMPG_15288 (AAA domain-containing protein); EMPG_15114 (Derlin); EMPG_14609 (AAA domain-containing protein); EMPG_14532 (Uncharacterized protein); EMPG_14057 (UBX domain-containing protein); EMPG_14018 (Uncharacterized protein); EMPG_13373 (AAA domain-containing protein); EMPG_13031 (UV excision repair protein RAD23); EMPG_12722 (SH3 domain-containing protein); EMPG_12487 (AAA domain-containing protein); EMPG_12246 (UBX domain-containing protein); EMPG_12650 (PRKCSH domain-containing protein); EMPG_11799 (Cell division control protein 48); EMPG_11591 (Uncharacterized protein); EMPG_11828 (OTU domain-containing protein)
Mixed, incl. Derlin, and Ubiquitin associated domain: EMPG_11136 (Derlin); EMPG_10545 (Uncharacterized protein); EMPG_10075 (RING-type domain-containing protein); EMPG_10398 (Peptide-N4-(N-acetyl-beta-glucosaminyl)asparagine amidase); EMPG_15114 (Derlin); EMPG_14532 (Uncharacterized protein); EMPG_13373 (AAA domain-containing protein); EMPG_13031 (UV excision repair protein RAD23); EMPG_12487 (AAA domain-containing protein); EMPG_12650 (PRKCSH domain-containing protein)
Ubiquitin associated domain, and Derlin: EMPG_10545 (Uncharacterized protein); EMPG_10398 (Peptide-N4-(N-acetyl-beta-glucosaminyl)asparagine amidase); EMPG_15114 (Derlin); EMPG_13373 (AAA domain-containing protein); EMPG_13031 (UV excision repair protein RAD23)
Mixed, incl. Derlin, and HeLo domain superfamily: EMPG_11136 (Derlin); EMPG_10075 (RING-type domain-containing protein); EMPG_14532 (Uncharacterized protein); EMPG_12487 (AAA domain-containing protein); EMPG_12650 (PRKCSH domain-containing protein)
UBX domain, and VCP-NPL4-UFD1 AAA ATPase complex: EMPG_10293 (Uncharacterized protein); EMPG_17704 (Uncharacterized protein); EMPG_17660 (UBX domain-containing protein); EMPG_16382 (AZUL domain-containing protein); EMPG_15398 (Uncharacterized protein); EMPG_15342 (UBX domain-containing protein); EMPG_15630 (Nuclear protein localization protein 4); EMPG_15288 (AAA domain-containing protein); EMPG_14057 (UBX domain-containing protein); EMPG_14018 (Uncharacterized protein); EMPG_12246 (UBX domain-containing protein); EMPG_11799 (Cell division control protein 48); EMPG_11828 (OTU domain-containing protein)
UBX domain: EMPG_17660 (UBX domain-containing protein); EMPG_14057 (UBX domain-containing protein); EMPG_14018 (Uncharacterized protein); EMPG_12246 (UBX domain-containing protein); EMPG_11799 (Cell division control protein 48)
Microbody membrane, and Mpv17/PMP22: EMPG_10980 (Uncharacterized protein); EMPG_17861 (Uncharacterized protein); EMPG_10183 (Uncharacterized protein); EMPG_17675 (RING-type domain-containing protein); EMPG_17551 (Lysosomal cobalamin transporter); EMPG_17196 (Uncharacterized protein); EMPG_16923 (AAA domain-containing protein); EMPG_16778 (Uncharacterized protein); EMPG_16411 (Protein sym1); EMPG_16073 (Uncharacterized protein); EMPG_15956 (Uncharacterized protein); EMPG_15238 (Uncharacterized protein); EMPG_17174 (Uncharacterized protein); EMPG_14881 (Uncharacterized protein); EMPG_14431 (ATP-binding cassette, subfamily D (ALD), member 2); EMPG_14737 (Uncharacterized protein); EMPG_13632 (Uncharacterized protein); EMPG_13951 (Uncharacterized protein); EMPG_15463 (RING-type domain-containing protein); EMPG_15239 (Uncharacterized protein); EMPG_12684 (Uncharacterized protein); EMPG_12275 (Uncharacterized protein); EMPG_11566 (Uncharacterized protein); EMPG_12144 (ACB domain-containing protein); EMPG_11568 (Uncharacterized protein)
Microbody membrane, and Mpv17/PMP22: EMPG_17861 (Uncharacterized protein); EMPG_10183 (Uncharacterized protein); EMPG_17675 (RING-type domain-containing protein); EMPG_17196 (Uncharacterized protein); EMPG_16923 (AAA domain-containing protein); EMPG_16778 (Uncharacterized protein); EMPG_16411 (Protein sym1); EMPG_16073 (Uncharacterized protein); EMPG_15956 (Uncharacterized protein); EMPG_17174 (Uncharacterized protein); EMPG_14881 (Uncharacterized protein); EMPG_14737 (Uncharacterized protein); EMPG_13632 (Uncharacterized protein); EMPG_13951 (Uncharacterized protein); EMPG_15463 (RING-type domain-containing protein); EMPG_12684 (Uncharacterized protein); EMPG_11566 (Uncharacterized protein); EMPG_12144 (ACB domain-containing protein); EMPG_11568 (Uncharacterized protein)
Microbody membrane: EMPG_17861 (Uncharacterized protein); EMPG_17675 (RING-type domain-containing protein); EMPG_17196 (Uncharacterized protein); EMPG_16778 (Uncharacterized protein); EMPG_16073 (Uncharacterized protein); EMPG_15956 (Uncharacterized protein); EMPG_14881 (Uncharacterized protein); EMPG_13632 (Uncharacterized protein); EMPG_13951 (Uncharacterized protein); EMPG_15463 (RING-type domain-containing protein); EMPG_11566 (Uncharacterized protein)
Protein import into peroxisome membrane, and Regulation of peroxisome size: EMPG_17861 (Uncharacterized protein); EMPG_17196 (Uncharacterized protein); EMPG_16778 (Uncharacterized protein); EMPG_16073 (Uncharacterized protein); EMPG_13632 (Uncharacterized protein)
Ubiquitin conjugating enzyme activity, and Ubiquitin/SUMO-activating enzyme E1-like: EMPG_09369 (Ubiquitin-conjugating enzyme (Huntingtin interacting protein 2)); EMPG_16542 (Ubiquitin-activating enzyme E1); EMPG_16108 (Peroxin-4); EMPG_17069 (STIP1 likey and U-box containing protein 1); EMPG_14678 (Ubiquitin-conjugating enzyme E2 R); EMPG_11788 (Ubiquitin-like domain-containing protein)
Dsc E3 ubiquitin ligase complex, and Rhomboid family: EMPG_17133 (DUF1746 domain-containing protein); EMPG_15279 (Uncharacterized protein); EMPG_13728 (Minor histocompatibility antigen H13); EMPG_12572 (RING-type domain-containing protein); EMPG_11792 (Rhomboid protein 2)
Endosomal Sorting Complex Required For Transport (ESCRT), and Sealing of the nuclear envelope (NE) by ESCRT-III: EMPG_09309 (Uncharacterized protein); EMPG_17823 (Vacuolar protein sorting-associated protein 27); EMPG_17871 (AAA domain-containing protein); EMPG_17603 (Magnesium-dependent phosphatase-1); EMPG_17550 (Uncharacterized protein); EMPG_10006 (Signal transducing adaptor molecule); EMPG_16622 (Vacuolar protein sorting-associated protein 4); EMPG_16466 (Uncharacterized protein); EMPG_17824 (Ubiquitin thiolesterase); EMPG_15471 (Uncharacterized protein); EMPG_17419 (Uncharacterized protein); EMPG_15038 (Vacuolar-sorting protein SNF8); EMPG_15007 (Uncharacterized protein); EMPG_15220 (Uncharacterized protein); EMPG_13500 (Uncharacterized protein); EMPG_14980 (BRO1 domain-containing protein); EMPG_12903 (Uncharacterized protein); EMPG_12051 (GLUE N-terminal domain-containing protein); EMPG_11564 (Uncharacterized protein); EMPG_11324 (Uncharacterized protein)
Snf7, and Sealing of the nuclear envelope (NE) by ESCRT-III: EMPG_09309 (Uncharacterized protein); EMPG_17871 (AAA domain-containing protein); EMPG_16622 (Vacuolar protein sorting-associated protein 4); EMPG_15471 (Uncharacterized protein); EMPG_17419 (Uncharacterized protein); EMPG_15220 (Uncharacterized protein); EMPG_13500 (Uncharacterized protein); EMPG_12903 (Uncharacterized protein); EMPG_11564 (Uncharacterized protein); EMPG_11324 (Uncharacterized protein)
Snf7: EMPG_15471 (Uncharacterized protein); EMPG_17419 (Uncharacterized protein); EMPG_13500 (Uncharacterized protein); EMPG_12903 (Uncharacterized protein); EMPG_11324 (Uncharacterized protein)
ESCRT II complex, and RHOBTB3 ATPase cycle: EMPG_17550 (Uncharacterized protein); EMPG_16466 (Uncharacterized protein); EMPG_15038 (Vacuolar-sorting protein SNF8); EMPG_15007 (Uncharacterized protein); EMPG_12051 (GLUE N-terminal domain-containing protein)
Mixed, incl. Serine-type carboxypeptidase activity, and Septin-type guanine nucleotide-binding (G) domain: EMPG_11070 (Beta-galactosidase); EMPG_09350 (Peptidase A1 domain-containing protein); EMPG_09365 (Uncharacterized protein); EMPG_10534 (Peptidase A1 domain-containing protein); EMPG_10354 (Uncharacterized protein); EMPG_10645 (Carboxypeptidase); EMPG_17572 (Protein arginine N-methyltransferase); EMPG_17150 (Uncharacterized protein); EMPG_16600 (Metacaspase-1); EMPG_16099 (Pro-apoptotic serine protease NMA111); EMPG_10035 (Serine/threonine protein kinase); EMPG_15958 (Septin-type G domain-containing protein); EMPG_15748 (Carboxypeptidase D); EMPG_15428 (Vacuolar protease A); EMPG_15743 (Carboxypeptidase); EMPG_17428 (Carboxypeptidase S1 like B); EMPG_14915 (Insulysin); EMPG_14377 (Septin like spn2); EMPG_13965 (Uncharacterized protein); EMPG_15526 (Carboxypeptidase); EMPG_09671 (Carboxypeptidase); EMPG_13120 (Carboxypeptidase); EMPG_12702 (Uncharacterized protein); EMPG_12668 (Septin-type G domain-containing protein); EMPG_12519 (Septin-type G domain-containing protein); EMPG_14012 (Septin-type G domain-containing protein); EMPG_12412 (Uncharacterized protein); EMPG_11907 (Septin-type G domain-containing protein); EMPG_13340 (Exosome complex component RRP40); EMPG_11527 (Carboxypeptidase); EMPG_11425 (Carboxypeptidase)
Serine-type carboxypeptidase activity, and Aspartic peptidase A1 family: EMPG_11070 (Beta-galactosidase); EMPG_09350 (Peptidase A1 domain-containing protein); EMPG_10534 (Peptidase A1 domain-containing protein); EMPG_10354 (Uncharacterized protein); EMPG_10645 (Carboxypeptidase); EMPG_17150 (Uncharacterized protein); EMPG_16600 (Metacaspase-1); EMPG_16099 (Pro-apoptotic serine protease NMA111); EMPG_15748 (Carboxypeptidase D); EMPG_15428 (Vacuolar protease A); EMPG_15743 (Carboxypeptidase); EMPG_17428 (Carboxypeptidase S1 like B); EMPG_14915 (Insulysin); EMPG_13965 (Uncharacterized protein); EMPG_15526 (Carboxypeptidase); EMPG_09671 (Carboxypeptidase); EMPG_13120 (Carboxypeptidase); EMPG_12702 (Uncharacterized protein); EMPG_12412 (Uncharacterized protein); EMPG_13340 (Exosome complex component RRP40); EMPG_11527 (Carboxypeptidase); EMPG_11425 (Carboxypeptidase)
Serine-type carboxypeptidase activity, and Beta-galactosidase activity: EMPG_11070 (Beta-galactosidase); EMPG_09350 (Peptidase A1 domain-containing protein); EMPG_10534 (Peptidase A1 domain-containing protein); EMPG_10645 (Carboxypeptidase); EMPG_17150 (Uncharacterized protein); EMPG_15526 (Carboxypeptidase); EMPG_09671 (Carboxypeptidase); EMPG_13120 (Carboxypeptidase); EMPG_12702 (Uncharacterized protein); EMPG_12412 (Uncharacterized protein); EMPG_13340 (Exosome complex component RRP40); EMPG_11527 (Carboxypeptidase)
Aspartic peptidase A1 family, and Serine-type carboxypeptidase activity: EMPG_11070 (Beta-galactosidase); EMPG_09350 (Peptidase A1 domain-containing protein); EMPG_10534 (Peptidase A1 domain-containing protein); EMPG_17150 (Uncharacterized protein); EMPG_09671 (Carboxypeptidase); EMPG_13120 (Carboxypeptidase)
Apoptotic process, and Bax inhibitor 1-related: EMPG_10354 (Uncharacterized protein); EMPG_16600 (Metacaspase-1); EMPG_16099 (Pro-apoptotic serine protease NMA111); EMPG_15748 (Carboxypeptidase D); EMPG_15428 (Vacuolar protease A); EMPG_14915 (Insulysin)
Septin, and Protein arginine N-methyltransferase: EMPG_17572 (Protein arginine N-methyltransferase); EMPG_10035 (Serine/threonine protein kinase); EMPG_15958 (Septin-type G domain-containing protein); EMPG_14377 (Septin like spn2); EMPG_12668 (Septin-type G domain-containing protein); EMPG_11907 (Septin-type G domain-containing protein)
Mostly uncharacterized, incl. Pentatricopeptide repeat, and Chromatin-protein adaptor: EMPG_10479 (Uncharacterized protein); EMPG_10766 (Uncharacterized protein); EMPG_10522 (Uncharacterized protein); EMPG_17842 (Uncharacterized protein); EMPG_17483 (Uncharacterized protein); EMPG_17184 (Uncharacterized protein); EMPG_16968 (Uncharacterized protein); EMPG_16633 (Uncharacterized protein); EMPG_09316 (Uncharacterized protein); EMPG_16219 (Fungal_trans domain-containing protein); EMPG_16182 (Fungal_trans domain-containing protein); EMPG_16248 (Uncharacterized protein); EMPG_17870 (DUF4050 domain-containing protein); EMPG_15674 (Uncharacterized protein); EMPG_17656 (Uncharacterized protein); EMPG_15432 (Uncharacterized protein); EMPG_17569 (Uncharacterized protein); EMPG_15528 (Uncharacterized protein); EMPG_15445 (Uncharacterized protein); EMPG_14955 (Uncharacterized protein); EMPG_17109 (Uncharacterized protein); EMPG_15158 (Uncharacterized protein); EMPG_14544 (Uncharacterized protein); EMPG_14395 (Uncharacterized protein); EMPG_14049 (Uncharacterized protein); EMPG_14070 (Uncharacterized protein); EMPG_16187 (Uncharacterized protein); EMPG_14025 (Uncharacterized protein); EMPG_14326 (Uncharacterized protein); EMPG_13643 (Uncharacterized protein); EMPG_13702 (Uncharacterized protein); EMPG_09754 (Uncharacterized protein); EMPG_13157 (Uncharacterized protein); EMPG_09581 (Telo_bind domain-containing protein); EMPG_12824 (Uncharacterized protein); EMPG_12370 (Uncharacterized protein); EMPG_12762 (Uncharacterized protein); EMPG_09610 (Uncharacterized protein); EMPG_12478 (Uncharacterized protein); EMPG_14260 (Uncharacterized protein); EMPG_12376 (Uncharacterized protein); EMPG_12176 (Uncharacterized protein); EMPG_14089 (Uncharacterized protein); EMPG_13993 (Uncharacterized protein); EMPG_09716 (Uncharacterized protein); EMPG_11300 (Uncharacterized protein); EMPG_13118 (Uncharacterized protein); EMPG_09660 (Uncharacterized protein); EMPG_09642 (RanBD1 domain-containing protein)
Mostly uncharacterized, incl. Pentatricopeptide repeat, and Chromatin-protein adaptor: EMPG_10479 (Uncharacterized protein); EMPG_10766 (Uncharacterized protein); EMPG_10522 (Uncharacterized protein); EMPG_17842 (Uncharacterized protein); EMPG_17483 (Uncharacterized protein); EMPG_17184 (Uncharacterized protein); EMPG_16968 (Uncharacterized protein); EMPG_16633 (Uncharacterized protein); EMPG_16219 (Fungal_trans domain-containing protein); EMPG_16182 (Fungal_trans domain-containing protein); EMPG_16248 (Uncharacterized protein); EMPG_17870 (DUF4050 domain-containing protein); EMPG_15674 (Uncharacterized protein); EMPG_15432 (Uncharacterized protein); EMPG_17569 (Uncharacterized protein); EMPG_15528 (Uncharacterized protein); EMPG_15445 (Uncharacterized protein); EMPG_17109 (Uncharacterized protein); EMPG_15158 (Uncharacterized protein); EMPG_14544 (Uncharacterized protein); EMPG_14049 (Uncharacterized protein); EMPG_14070 (Uncharacterized protein); EMPG_16187 (Uncharacterized protein); EMPG_14025 (Uncharacterized protein); EMPG_13643 (Uncharacterized protein); EMPG_13702 (Uncharacterized protein); EMPG_09754 (Uncharacterized protein); EMPG_13157 (Uncharacterized protein); EMPG_09581 (Telo_bind domain-containing protein); EMPG_12824 (Uncharacterized protein); EMPG_12762 (Uncharacterized protein); EMPG_09610 (Uncharacterized protein); EMPG_12478 (Uncharacterized protein); EMPG_14260 (Uncharacterized protein); EMPG_12376 (Uncharacterized protein); EMPG_14089 (Uncharacterized protein); EMPG_13993 (Uncharacterized protein); EMPG_09716 (Uncharacterized protein); EMPG_11300 (Uncharacterized protein); EMPG_09660 (Uncharacterized protein); EMPG_09642 (RanBD1 domain-containing protein)
Mostly uncharacterized, incl. Pentatricopeptide repeat, and Chromatin-protein adaptor: EMPG_17483 (Uncharacterized protein); EMPG_17184 (Uncharacterized protein); EMPG_16968 (Uncharacterized protein); EMPG_16633 (Uncharacterized protein); EMPG_16219 (Fungal_trans domain-containing protein); EMPG_16182 (Fungal_trans domain-containing protein); EMPG_16248 (Uncharacterized protein); EMPG_17870 (DUF4050 domain-containing protein); EMPG_15432 (Uncharacterized protein); EMPG_17569 (Uncharacterized protein); EMPG_15445 (Uncharacterized protein); EMPG_17109 (Uncharacterized protein); EMPG_15158 (Uncharacterized protein); EMPG_14049 (Uncharacterized protein); EMPG_14070 (Uncharacterized protein); EMPG_16187 (Uncharacterized protein); EMPG_14025 (Uncharacterized protein); EMPG_13643 (Uncharacterized protein); EMPG_13702 (Uncharacterized protein); EMPG_09754 (Uncharacterized protein); EMPG_13157 (Uncharacterized protein); EMPG_09581 (Telo_bind domain-containing protein); EMPG_12824 (Uncharacterized protein); EMPG_12762 (Uncharacterized protein); EMPG_09610 (Uncharacterized protein); EMPG_12478 (Uncharacterized protein); EMPG_14260 (Uncharacterized protein); EMPG_12376 (Uncharacterized protein); EMPG_14089 (Uncharacterized protein); EMPG_13993 (Uncharacterized protein); EMPG_09716 (Uncharacterized protein); EMPG_11300 (Uncharacterized protein); EMPG_09660 (Uncharacterized protein); EMPG_09642 (RanBD1 domain-containing protein)
Mostly uncharacterized, incl. Pentatricopeptide repeat, and Telomeric single stranded DNA binding POT1/Cdc13: EMPG_17483 (Uncharacterized protein); EMPG_16968 (Uncharacterized protein); EMPG_16633 (Uncharacterized protein); EMPG_16219 (Fungal_trans domain-containing protein); EMPG_16182 (Fungal_trans domain-containing protein); EMPG_16248 (Uncharacterized protein); EMPG_15432 (Uncharacterized protein); EMPG_17569 (Uncharacterized protein); EMPG_15445 (Uncharacterized protein); EMPG_17109 (Uncharacterized protein); EMPG_15158 (Uncharacterized protein); EMPG_14049 (Uncharacterized protein); EMPG_14025 (Uncharacterized protein); EMPG_13643 (Uncharacterized protein); EMPG_09754 (Uncharacterized protein); EMPG_13157 (Uncharacterized protein); EMPG_09581 (Telo_bind domain-containing protein); EMPG_12824 (Uncharacterized protein); EMPG_12762 (Uncharacterized protein); EMPG_09610 (Uncharacterized protein); EMPG_12478 (Uncharacterized protein); EMPG_14260 (Uncharacterized protein); EMPG_12376 (Uncharacterized protein); EMPG_14089 (Uncharacterized protein); EMPG_13993 (Uncharacterized protein); EMPG_11300 (Uncharacterized protein); EMPG_09660 (Uncharacterized protein)
Mostly uncharacterized, incl. Pentatricopeptide repeat, and Telomeric single stranded DNA binding POT1/Cdc13: EMPG_17483 (Uncharacterized protein); EMPG_16633 (Uncharacterized protein); EMPG_16219 (Fungal_trans domain-containing protein); EMPG_16182 (Fungal_trans domain-containing protein); EMPG_16248 (Uncharacterized protein); EMPG_15432 (Uncharacterized protein); EMPG_17569 (Uncharacterized protein); EMPG_15445 (Uncharacterized protein); EMPG_15158 (Uncharacterized protein); EMPG_14049 (Uncharacterized protein); EMPG_14025 (Uncharacterized protein); EMPG_13643 (Uncharacterized protein); EMPG_09754 (Uncharacterized protein); EMPG_13157 (Uncharacterized protein); EMPG_09581 (Telo_bind domain-containing protein); EMPG_12824 (Uncharacterized protein); EMPG_12762 (Uncharacterized protein); EMPG_09610 (Uncharacterized protein); EMPG_14260 (Uncharacterized protein); EMPG_12376 (Uncharacterized protein); EMPG_13993 (Uncharacterized protein)
Mostly uncharacterized, incl. Pentatricopeptide repeat, and Telomeric single stranded DNA binding POT1/Cdc13: EMPG_17483 (Uncharacterized protein); EMPG_16633 (Uncharacterized protein); EMPG_16182 (Fungal_trans domain-containing protein); EMPG_16248 (Uncharacterized protein); EMPG_17569 (Uncharacterized protein); EMPG_15445 (Uncharacterized protein); EMPG_15158 (Uncharacterized protein); EMPG_14025 (Uncharacterized protein); EMPG_13643 (Uncharacterized protein); EMPG_09754 (Uncharacterized protein); EMPG_09581 (Telo_bind domain-containing protein); EMPG_12824 (Uncharacterized protein); EMPG_09610 (Uncharacterized protein); EMPG_14260 (Uncharacterized protein); EMPG_12376 (Uncharacterized protein); EMPG_13993 (Uncharacterized protein)
Mixed, incl. Pentatricopeptide repeat, and Telomeric single stranded DNA binding POT1/Cdc13: EMPG_17483 (Uncharacterized protein); EMPG_16633 (Uncharacterized protein); EMPG_16182 (Fungal_trans domain-containing protein); EMPG_16248 (Uncharacterized protein); EMPG_15158 (Uncharacterized protein); EMPG_14025 (Uncharacterized protein); EMPG_13643 (Uncharacterized protein); EMPG_09581 (Telo_bind domain-containing protein); EMPG_12824 (Uncharacterized protein); EMPG_14260 (Uncharacterized protein); EMPG_13993 (Uncharacterized protein)
Mixed, incl. Pentatricopeptide repeat, and Telomeric single stranded DNA binding POT1/Cdc13: EMPG_17483 (Uncharacterized protein); EMPG_16633 (Uncharacterized protein); EMPG_13643 (Uncharacterized protein); EMPG_09581 (Telo_bind domain-containing protein); EMPG_12824 (Uncharacterized protein); EMPG_14260 (Uncharacterized protein)
Mixed, incl. Ubiquitin-like domain superfamily, and Fungal specific transcription factor domain: EMPG_16182 (Fungal_trans domain-containing protein); EMPG_16248 (Uncharacterized protein); EMPG_15158 (Uncharacterized protein); EMPG_14025 (Uncharacterized protein); EMPG_13993 (Uncharacterized protein)
Mixed, incl. Sphingolipid de novo biosynthesis, and Secondary metabolite biosynthetic process: EMPG_17569 (Uncharacterized protein); EMPG_15445 (Uncharacterized protein); EMPG_09754 (Uncharacterized protein); EMPG_09610 (Uncharacterized protein); EMPG_12376 (Uncharacterized protein)
